Fatty Acid Degradation in Janibacter anophelis NBRC 107843
Subsystem of EMBL GEMs Janibacter anophelis NBRC 107843, a genome-scale metabolic model of Janibacter anophelis NBRC 107843. It holds 3 reactions and 8 genes.
The model file names no subsystems; reactions are grouped by the subsystem or pathway that their identifiers have in BiGG, VMH, KEGG or MetaCyc, so a group may be only a fragment of its pathway.

1. Acyl-CoA dehydrogenase (butanoyl-CoA), EC 1.3.99.2
   Crotonoyl-CoA + H+ + NADH -> Butanoyl-CoA + NAD+  (cytosol)
   Genes: WP_068313159.1 or WP_068313217.1 or WP_068319751.1

2. Acyl-CoA dehydrogenase (hexanoyl-CoA), EC 1.3.1.44
   H+ + Trans-Hex-2-enoyl-CoA + NADH -> Hexanoyl-CoA (n-C6:0CoA) + NAD+  (cytosol)
   Genes: WP_068313159.1 or WP_068319751.1

3. Fatty acid  CoA ligase  tetradecanoate
   ATP + CoA + Tetradecanoate (n-C14:0) -> AMP + Diphosphate + Tetradecanoyl-CoA (n-C14:0CoA)  (cytosol)
   Genes: WP_068312637.1 or WP_068313353.1 or WP_068315298.1 or WP_068319172.1 or WP_084360123.1